Protein modification > phosphorylation > protein tyrosine phosphatase (PTP) superfamily > PTP phosphatase (SSU72)
Acer truncatum, MapMan bin assignment (PLAZA 5.0)

Identifier: 18.4.24.3
Parent bin: Protein modification > phosphorylation > protein tyrosine phosphatase (PTP) superfamily

Genes assigned to this bin (1):
- Atru.chr9.1604
